Organism: Halobellus limi. Proteins placed by automatic annotation (unreviewed entries).

Sub-pathway: dimethylallyl diphosphate from isopentenyl diphosphate
Step 1 of 1: isopentenyl-diphosphate Delta-isomerase (EC 5.3.3.2). Genes: idi (SAMN04488133_0542, A0A1H5UB32)
  isopentenyl diphosphate = dimethylallyl diphosphate [RHEA:23284]

Pathway: dimethylallyl diphosphate biosynthesis (isoprenoid biosynthesis) in Halobellus limi.
